Pathway: Glycosaminoglycan degradation - Nomascus leucogenys (northern white-cheeked gibbon)
KEGG pathway nle00531
Organism: Nomascus leucogenys (northern white-cheeked gibbon) (Eukaryotes > Animals > Mammals > Primates)
Genes are placed on KEGG's reference pathway by orthology. The organism may not use every step.
Class: Metabolism > Glycan biosynthesis and metabolism

Heparan sulfate degradation (module M00078, complete in this genome):
1) Heparan sulfate <=> (GlcA)2 (GlcN)1 (GlcNAc)1 (LIdoA)1 (S)4. Heparan sulfate + H2O <=> Heparan sulfate + G13034 (R07811, EC 3.2.1.166, 3.2.1.-). Catalysed by heparanase: HPSE (100596185); heparanase 2: HPSE2 (100595775).
2) (GlcA)2 (GlcN)1 (GlcNAc)1 (LIdoA)1 (S)4 => (GlcA)2 (GlcN)1 (GlcNAc)1 (LIdoA)1 (S)3. G13034 + H2O <=> G13035 + Sulfate (R07812, EC 3.1.6.13). Catalysed by iduronate 2-sulfatase: IDS (100581849).
3) (GlcA)2 (GlcN)1 (GlcNAc)1 (LIdoA)1 (S)3 => (GlcA)2 (GlcN)1 (GlcNAc)1 (S)3. G13035 + H2O <=> G13036 + L-Iduronic acid (R07813, EC 3.2.1.76). Catalysed by L-iduronidase: IDUA (100596160).
4) (GlcA)2 (GlcN)1 (GlcNAc)1 (S)3 => (GlcA)2 (GlcN)1 (GlcNAc)1 (S)2. G13036 + H2O <=> G13037 + Sulfate (R07814, EC 3.10.1.1). Catalysed by N-sulfoglucosamine sulfohydrolase: SGSH (100588596).
5) (GlcA)2 (GlcN)1 (GlcNAc)1 (S)2 => (GlcA)2 (GlcNAc)2 (S)2. Acetyl-CoA + G13037 <=> CoA + G13038 (R07815, EC 2.3.1.78). Catalysed by heparan-alpha-glucosaminide N-acetyltransferase: HGSNAT (100606132).
6) (GlcA)2 (GlcNAc)2 (S)2 => (GlcA)2 (GlcNAc)1 (S)2. G13038 + H2O <=> G13039 + N-Acetyl-D-glucosamine (R07816, EC 3.2.1.50). Catalysed by alpha-N-acetylglucosaminidase: NAGLU (100601133).
7) (GlcA)2 (GlcNAc)1 (S)2 => (GlcA)2 (GlcNAc)1 (S)1. Reaction R07817. No gene is listed for this step.
8) (GlcA)2 (GlcNAc)1 (S)1 => (GlcA)1 (GlcNAc)1 (S)1. G13040 + H2O <=> G09660 + D-Glucuronate (R07818, EC 3.2.1.31). Catalysed by beta-glucuronidase: 100582236, 100600820, 100604207.
9) (GlcA)1 (GlcNAc)1 (S)1 => (GlcA)1 (GlcNAc)1. G09660 + H2O <=> G02632 + Sulfate (R07819, EC 3.1.6.14). Catalysed by N-acetylglucosamine-6-sulfatase: GNS (100581183).

Keratan sulfate degradation (module M00079, complete in this genome):
1) Keratan sulfate => (Gal)2 (GlcNAc)2 (S)3. Reaction R07805. No gene is listed for this step.
2) (Gal)2 (GlcNAc)2 (S)3 => (Gal)2 (GlcNAc)2 (S)2. G01945 + H2O <=> G01977 + Sulfate (R07806, EC 3.1.6.4). Catalysed by N-acetylgalactosamine-6-sulfatase: GALNS (100602504).
3) (Gal)2 (GlcNAc)2 (S)2 => (Gal)1 (GlcNAc)2 (S)2. G01977 + H2O <=> G13073 + D-Galactose (R07807, EC 3.2.1.23). Catalysed by beta-galactosidase: GLB1 (100586200).
4) (Gal)1 (GlcNAc)2 (S)2 => (Gal)1 (GlcNAc)2 (S)1. G13073 + H2O <=> G13074 + Sulfate (R07808, EC 3.1.6.14). Catalysed by N-acetylglucosamine-6-sulfatase: GNS.
5) (Gal)1 (GlcNAc)2 (S)1 => (Gal)1 (GlcNAc)1 (S)1. G13074 + H2O <=> G01391 + N-Acetyl-D-glucosamine (R07809, EC 3.2.1.52). Catalysed by hexosaminidase: HEXA (100593221), HEXB (100594598).
- Alternative to steps 4-5: (Gal)1 (GlcNAc)2 (S)2 => (Gal)1 (GlcNAc)1 (S)1. G13073 + H2O <=> G01391 + N-Acetyl-D-glucosamine 6-sulfate (R07810, EC 3.2.1.52). Catalysed by hexosaminidase: HEXA, HEXB.

Dermatan sulfate degradation (module M00076, complete in this genome):
1) Dermatan sulfate => (GalNAc)2 (GlcA)1 (LIdoA)1 (S)3. Reaction R07820. No gene is listed for this step.
2) (GalNAc)2 (GlcA)1 (LIdoA)1 (S)3 => (GalNAc)2 (GlcA)1 (LIdoA)1 (S)2. G13041 + H2O <=> G13042 + Sulfate (R07821, EC 3.1.6.13). Catalysed by iduronate 2-sulfatase: IDS.
3) (GalNAc)2 (GlcA)1 (LIdoA)1 (S)2 => (GalNAc)2 (GlcA)1 (S)2. G13042 + H2O <=> G12336 + L-Iduronic acid (R07822, EC 3.2.1.76). Catalysed by L-iduronidase: IDUA.
4) (GalNAc)2 (GlcA)1 (S)2 => (GalNAc)2 (GlcA)1 (S)1. G12336 + H2O <=> G13043 + Sulfate (R07823, EC 3.1.6.12). Catalysed by arylsulfatase B: ARSB (100587589).
5) (GalNAc)2 (GlcA)1 (S)1 => DWA-2. G13043 + H2O <=> DWA-2 + N-Acetylgalactosamine (R07824, EC 3.2.1.35). Catalysed by hyaluronoglucosaminidase: HYAL4 (100582240), 100582343, SPAM1 (100582574), HYAL3 (100590133), HYAL1 (100591153), HYAL2 (100592159).

Further reactions:
- (GalNAc)2 (GlcA)1 (S)2 => DWA-2. G12336 + H2O <=> DWA-2 + N-Acetylgalactosamine 4-sulfate (R07825, EC 3.2.1.35). Catalysed by hyaluronoglucosaminidase: HYAL4, 100582343, SPAM1, HYAL3, HYAL1, HYAL2.
- Hyaluronic acid => (GlcA)2 (GlcNAc)2. Hyaluronic acid + H2O <=> Hyaluronic acid + G00526 (R10905, EC 3.2.1.35). Catalysed by hyaluronoglucosaminidase: HYAL4, 100582343, SPAM1, HYAL3, HYAL1, HYAL2.
- (GlcA)2 (GlcNAc)2 => (GlcA)1 (GlcNAc)2. G00526 + H2O <=> G00711 + D-Glucuronate (R10830, EC 3.2.1.31). Catalysed by beta-glucuronidase: 100582236, 100600820, 100604207.

Modules complete in this genome:
- Dermatan sulfate degradation (M00076)
- Chondroitin sulfate degradation (M00077)
- Heparan sulfate degradation (M00078)
- Keratan sulfate degradation (M00079)
